Pathway: Ascorbate and aldarate metabolism - Nomia melanderi (Alkali bee)
KEGG pathway nmea00053
Organism: Nomia melanderi (Alkali bee) (Eukaryotes > Animals > Insects > Hymenoptera)
Projected from a reference pathway through KEGG orthologs, so not all of it need apply to this organism.
Class: Metabolism > Carbohydrate metabolism

## Ascorbate biosynthesis, animals, glucose-1P => ascorbate (module M00129, partly present)
1) D-Glucose 1-phosphate => UDP-glucose. UTP + D-Glucose 1-phosphate <=> Diphosphate + UDP-glucose (R00289, EC 2.7.7.9). Catalysed by UTP--glucose-1-phosphate uridylyltransferase: UGP (116425819).
2) UDP-glucose => UDP-glucuronate. UDP-glucose + H2O + 2 NAD+ <=> UDP-glucuronate + 2 NADH + 2 H+ (R00286, EC 1.1.1.22). Catalysed by UDPglucose 6-dehydrogenase: sgl (116429831).
3) UDP-glucuronate <=> beta-D-Glucuronoside. UDP-glucuronate + ROH <=> UDP + beta-D-Glucuronoside (R01383, EC 2.4.1.17). Catalysed by glucuronosyltransferase: 116427780, 116428737, 116428812, 116428813, 116428822, 116428823, 116431255, 116431335, 116425035, 116425206, 116425479, 116425480, 116425481, 116433332.
4) beta-D-Glucuronoside => D-Glucuronate. H2O + beta-D-Glucuronoside <=> D-Glucuronate + Alcohol (R01478, EC 3.2.1.31). Catalysed by beta-glucuronidase: 116428079.
5) D-Glucuronate <=> L-Gulonate. L-Gulonate + NADP+ <=> D-Glucuronate + NADPH + H+ (R01481, EC 1.1.1.2). Catalysed by alcohol dehydrogenase (NADP+): 116427475, 116431848.
6) L-Gulonate <=> L-Gulono-1,4-lactone. L-Gulono-1,4-lactone + H2O <=> L-Gulonate (R02933, EC 3.1.1.17). Catalysed by gluconolactonase: 116425964.
7) L-Gulono-1,4-lactone => Ascorbate. Reaction R03184 then R00647 or R10053. No gene is listed for this step.

## Further reactions
  myo-Inositol => D-Glucuronate. myo-Inositol + Oxygen <=> D-Glucuronate + H2O (R01184, EC 1.13.99.1). Catalysed by inositol oxygenase: Miox (116427172).
  beta-L-Galactose 1-phosphate => L-Galactose. beta-L-Galactose 1-phosphate + H2O <=> L-Galactose + Orthophosphate (R07674, EC 3.1.3.93). Catalysed by inositol-phosphate phosphatase / L-galactose 1-phosphate phosphatase: 116425303.
  UDP-glucuronate => D-Glucuronate. UDP-glucuronate + H2O <=> UDP + D-Glucuronate (R08615, EC 2.4.1.17). Catalysed by glucuronosyltransferase: 116427780, 116428737, 116428812, 116428813, 116428822, 116428823, 116431255, 116431335, 116425035, 116425206, 116425479, 116425480, 116425481, 116433332.
  D-Glucuronolactone <=> D-Glucarate. D-Glucuronolactone + NAD+ + 2 H2O <=> D-Glucarate + NADH + H+ (R02957, EC 1.2.1.3). Catalysed by aldehyde dehydrogenase (NAD+): 116435209, Aldh (116426773); aldehyde dehydrogenase family 7 member A1: Aldh7A1 (116425255).
  2,5-Dioxopentanoate <=> 2-Oxoglutarate. 2,5-Dioxopentanoate + NADP+ + H2O <=> 2-Oxoglutarate + NADPH + H+ (R00264, EC 1.2.1.3). Catalysed by aldehyde dehydrogenase (NAD+): 116435209, Aldh.
